Calvin cycle in Methylobacterium pseudosasicola

Class: Carbohydrate biosynthesis. Proteins placed by automatic annotation (unreviewed entries).

Member: fructose-bisphosphate aldolase (EC 4.1.2.13). Genes: SAMN05192568_100827 (A0A1I4JFB2)
  beta-D-fructose 1,6-bisphosphate = D-glyceraldehyde 3-phosphate + dihydroxyacetone phosphate [RHEA:14729]
